Pathway: DNA replication - Chenggangzhangella methanolivorans
KEGG pathway cmet03030
Organism: Chenggangzhangella methanolivorans (Prokaryotes > Bacteria > Alphaproteobacteria > Chenggangzhangella)
Genes are placed on KEGG's reference pathway by orthology. The organism may not use every step.
Only part of this genome's gene assignments is listed here.
Class: Genetic Information Processing > Replication and repair

[Genes]
  ligA (K6K41_04170): NAD-dependent DNA ligase LigA [K01972; EC 6.5.1.2]
  K6K41_23895: replicative DNA helicase [K02314; EC 5.6.2.3]
  dnaE (K6K41_24845): DNA polymerase III subunit alpha [K02337; EC 2.7.7.7]
  dnaN (K6K41_13475): DNA polymerase III subunit beta [K02338; EC 2.7.7.7]
  K6K41_24040: DNA polymerase III subunit chi [K02339; EC 2.7.7.7]
  holA (K6K41_13840): DNA polymerase III subunit delta [K02340; EC 2.7.7.7]
  K6K41_26685: DNA polymerase III subunit delta' [K02341; EC 2.7.7.7]
  K6K41_22730: 3'-5' exonuclease [K02342; EC 2.7.7.7]
  K6K41_16410: ribonuclease HII [K03470; EC 3.1.26.4]
